Organism: Bordetella ansorpii. Proteins placed by automatic annotation (unreviewed entries).

Sub-pathway: L-glutamate 5-semialdehyde from L-glutamate
Step 1 of 2: glutamate 5-kinase (EC 2.7.2.11). Genes: proB (SAMEA3906486_01500, A0A157SBY0)
  L-glutamate + ATP = L-glutamyl 5-phosphate + ADP [RHEA:14877]
Step 2 of 2: glutamate-5-semialdehyde dehydrogenase (EC 1.2.1.41). Genes: proA_3 (SAMEA3906486_04108, A0A157SQ14)
  L-glutamate 5-semialdehyde + phosphate + NADP(+) = L-glutamyl 5-phosphate + NADPH + H(+) [RHEA:19541]

Sub-pathway: L-proline from L-glutamate 5-semialdehyde
Step 1 of 1: pyrroline-5-carboxylate reductase (EC 1.5.1.2). Genes: proC_1 (SAMEA3906486_02179, A0A157SEQ0)
  L-proline + NAD(+) = (S)-1-pyrroline-5-carboxylate + NADH + 2 H(+) [RHEA:14105]
  L-proline + NADP(+) = (S)-1-pyrroline-5-carboxylate + NADPH + 2 H(+) [RHEA:14109]
Step 1 of 1: pyrroline-5-carboxylate reductase (EC 1.5.1.2). Genes: proC_2 (SAMEA3906486_05567, A0A157SWN4)
  L-proline + NADP(+) = (S)-1-pyrroline-5-carboxylate + NADPH + 2 H(+) [RHEA:14109]
  L-proline + NAD(+) = (S)-1-pyrroline-5-carboxylate + NADH + 2 H(+) [RHEA:14105]

Pathway: L-proline biosynthesis (amino-acid biosynthesis) in Bordetella ansorpii.
